Dimethylallyl diphosphate biosynthesis in Nicotiana tabacum

Class: Isoprenoid biosynthesis. Proteins placed by automatic annotation (unreviewed entries).

Other members. Genes: ipi2 (Q9AVG7), ipi1 (Q9AVG8), LOC107808544 (A0A1S4BI62), LOC107821727 (A0A1S4CQW2), LOC107821723 (A0A1S4CRL4)
